Pathway: Inositol phosphate metabolism - Anoxybacillus dikiliensis
KEGG pathway anox00562
Organism: Anoxybacillus dikiliensis (Prokaryotes > Bacteria > Bacilli > Anoxybacillus)
Genes are placed on KEGG's reference pathway by orthology. The organism may not use every step.
Only part of this genome's gene assignments is listed here.
Class: Metabolism > Carbohydrate metabolism

[Reactions]
  Glycerone phosphate => D-Glyceraldehyde 3-phosphate. D-Glyceraldehyde 3-phosphate <=> Glycerone phosphate (R01015, EC 5.3.1.1). Catalysed by triosephosphate isomerase (TIM): tpiA (ACPF7I_12880).
